# Multi-process regulation > G-protein-dependent signalling

Organism: Miscanthus sinensis
Source: MapMan bin assignment (PLAZA 5.0)

Multi-process regulation > G-protein-dependent signalling > G-protein coupled receptor (GPCR) (2):
Misin18G063600 Misin19G079300

Multi-process regulation > G-protein-dependent signalling > heterotrimeric G-protein complex (18):
Misin07G003700 Misin08G032400 MisinT361500 Misin03G181300 Misin15G161200 Misin02G125200 Misin18G019600 Misin02G137600 Misin01G462400 Misin14G141800 Misin19G011300 Misin04G202000 Misin02G312600 Misin01G322000 Misin07G033800 Misin01G130500 Misin02G456100 Misin01G137700

Identifier: 27.9
Parent bin: Multi-process regulation
Child terms with annotated genes: Multi-process regulation > G-protein-dependent signalling > G-protein coupled receptor (GPCR) (2); Multi-process regulation > G-protein-dependent signalling > heterotrimeric G-protein complex (18)
